MapMan bin: Photosynthesis > photophosphorylation > photosystem II > repair and reassembly cycle > stabilizing factor (ELIP)
Species: Physcomitrium patens
Database: MapMan bin assignment (PLAZA 5.0)
Identifier: 1.1.1.4.3
Parent bin: Photosynthesis > photophosphorylation > photosystem II > repair and reassembly cycle

Genes assigned to this bin (20):
LOC112273439, LOC112276467, LOC112279704, LOC112283232, LOC112286444, LOC112288228, LOC112288268, LOC112295721, Pp3c12_19450, Pp3c14_1480, Pp3c14_1501, Pp3c16_4900, Pp3c16_5010, Pp3c16_5060, Pp3c23_8530, Pp3c23_8550, Pp3c3_8090, Pp3c3_8110, Pp3c3_8130, Pp3c3_8150
